2-deoxy-D-ribose 1-phosphate degradation in Vibrio eleionomae

Class: Carbohydrate degradation. Proteins placed by automatic annotation (unreviewed entries).

Sub-pathway: D-glyceraldehyde 3-phosphate and acetaldehyde from 2-deoxy-alpha-D-ribose 1-phosphate
Step 2 of 2: deoxyribose-phosphate aldolase (EC 4.1.2.4). Genes: deoC (F9817_00810, A0A7X4RT16)
  2-deoxy-D-ribose 5-phosphate = D-glyceraldehyde 3-phosphate + acetaldehyde [RHEA:12821]
